Vitamin B6 metabolism - Candidatus Nitrosotenuis cloacae
KEGG pathway tah00750
Organism: Candidatus Nitrosotenuis cloacae (Prokaryotes > Archaea > Nitrososphaerota > Nitrosotenuis)
Derived from the reference map by orthology, which does not show that the pathway is active here.
Class: Metabolism > Metabolism of cofactors and vitamins

Reactions:
- D-Ribose 5-phosphate + D-Glyceraldehyde 3-phosphate + L-Glutamine => Pyridoxal phosphate. D-Ribose 5-phosphate + D-Glyceraldehyde 3-phosphate + L-Glutamine <=> Pyridoxal phosphate + L-Glutamate + 3 H2O + Orthophosphate (R10089, EC 4.3.3.6). Catalysed by pyridoxal 5'-phosphate synthase pdxS subunit: SU86_008450; pyridoxal 5'-phosphate synthase pdxT subunit: SU86_008455.
- O-Phospho-4-hydroxy-L-threonine => 4-Hydroxy-L-threonine. O-Phospho-4-hydroxy-L-threonine + H2O <=> 4-Hydroxy-L-threonine + Orthophosphate (R05086, EC 4.2.3.1). Catalysed by threonine synthase: SU86_004560, SU86_001970.

Modules complete in this genome:
- Pyridoxal phosphate biosynthesis, R5P + glyceraldehyde-3P + glutamine => pyridoxal-P (M00916)
